Nitrogen metabolism in Nocardia pneumoniae NBRC 100136
Subsystem of EMBL GEMs Nocardia pneumoniae NBRC 100136, a genome-scale metabolic model of Nocardia pneumoniae NBRC 100136. It holds 8 reactions and 8 genes.
The model file names no subsystems; reactions are grouped by the subsystem or pathway that their identifiers have in BiGG, VMH, KEGG or MetaCyc, so a group may be only a fragment of its pathway.

reaction | equation | compartment | EC | gene rule | PMID
Allantoinase | Allantoin + H2O → Allantoate + H+ | cytosol | 3.5.2.5 | WP_040784030.1 | -
Carboxylic acid dissociation | CO2 + H2O ⇌ Carbonic acid | cytosol | - | WP_040773558.1 or WP_051023417.1 | -
Nitric oxide dioxygenase | NADH + 2 Nitric oxide + 2 O2 → H+ + NAD+ + 2 Nitrate | cytosol | 1.14.12.17 | WP_040780240.1 | -
Ferredoxin-nitrate reductase | 2 H+ + Nitrate + 2 Reduced ferredoxin → H2O + Nitrite + 2 Oxidized ferredoxin | cytosol | 1.7.7.2 | WP_040784187.1 | -
Nitrite reductase (NADH) | 4 H+ + 3 NADH + Nitrite → H2O + 3 NAD+ + Ammonium hydroxide | cytosol | - | WP_040775960.1 and WP_040781670.1 and WP_040781704.1 | -
Nitrite reductase (NADPH) | 4 H+ + 3 NADPH + Nitrite → H2O + 3 NADP+ + Ammonium hydroxide | cytosol | 1.7.1.4 | WP_040775960.1 and WP_040781670.1 and WP_040781704.1 | -
Nitric oxide dioxygenase | NADPH + 2 Nitric oxide + 2 O2 → H+ + NADP+ + 2 Nitrate | cytosol | 1.14.12.17 | WP_040780240.1 | -
Ureidoglycolate hydrolase | 2 H+ + H2O + (-)-Ureidoglycolate → CO2 + Glyoxylate + 2 Ammonium | cytosol | 3.5.3.19 | - | -